Galactose metabolism - Zeus faber (John dory)
KEGG pathway zfa00052
Organism: Zeus faber (John dory) (Eukaryotes > Animals > Fishes > Zeiformes)
The steps and any description are KEGG's general ones. This genome's genes are matched to them by orthology.
Only part of this genome's gene assignments is listed here.
Class: Metabolism > Carbohydrate metabolism

Galactose degradation, Leloir pathway, galactose => alpha-D-glucose-1P (module M00632, partly present):
(1) D-Galactose <=> alpha-D-Galactose (R10619, EC 5.1.3.3). Catalysed by aldose 1-epimerase: galm (307242326).
(2) alpha-D-Galactose => alpha-D-Galactose 1-phosphate. Reaction R01092.
(3) alpha-D-Galactose 1-phosphate + UDP-glucose <=> UDP-alpha-D-galactose + D-Glucose 1-phosphate. Reaction R00955.
(4) UDP-alpha-D-galactose <=> UDP-glucose. UDP-glucose <=> UDP-alpha-D-galactose (R00291, EC 5.1.3.2). Catalysed by UDP-glucose 4-epimerase: gale (307238739).

Further reactions:
* UDP-alpha-D-galactose => Lactose. UDP-alpha-D-galactose + D-Glucose <=> UDP + Lactose (R00503, EC 2.4.1.22). Catalysed by beta-1,4-galactosyltransferase 1: b4galt1l (307236098).
* Lactose => alpha-D-Glucose + D-Galactose. Lactose + H2O <=> alpha-D-Glucose + D-Galactose (R01678, EC 3.2.1.108). Catalysed by lactase-phlorizin hydrolase: LOC307243949 (307243949).
* alpha-D-Glucose <=> alpha-D-Glucose 6-phosphate. ATP + alpha-D-Glucose <=> ADP + alpha-D-Glucose 6-phosphate (R01786, EC 2.7.1.1). Catalysed by hexokinase: LOC307227806 (307227806), hk1 (307228273), LOC307229244 (307229244), hk2 (307232527).
* alpha-D-Glucose 6-phosphate <=> alpha-D-Glucose. alpha-D-Glucose 6-phosphate + H2O <=> alpha-D-Glucose + Orthophosphate (R01788, EC 3.1.3.9). Catalysed by glucose-6-phosphatase: g6pc3 (307245476), g6pc1a.2 (307245518).
* alpha-D-Galactosyl-(1->3)-1D-myo-inositol <=> D-Galactose + myo-Inositol. alpha-D-Galactosyl-(1->3)-1D-myo-inositol + H2O <=> myo-Inositol + D-Galactose (R01194, EC 3.2.1.22). Catalysed by alpha-galactosidase: gla (307235845).
* Raffinose => Sucrose. Raffinose + H2O <=> D-Galactose + Sucrose (R01103, EC 3.2.1.22). Catalysed by alpha-galactosidase: gla.
* Melibiose => D-Galactose + D-Glucose. Melibiose + H2O <=> D-Galactose + D-Glucose (R01101, EC 3.2.1.22). Catalysed by alpha-galactosidase: gla.
* Stachyose => D-Galactose + Raffinose. Stachyose + H2O <=> Raffinose + D-Galactose (R03634, EC 3.2.1.22). Catalysed by alpha-galactosidase: gla.
* D-Gal alpha 1->6D-Gal alpha 1->6D-Glucose => Melibiose + D-Galactose. D-Gal alpha 1->6D-Gal alpha 1->6D-Glucose + H2O <=> D-Galactose + Melibiose (R05549, EC 3.2.1.22). Catalysed by alpha-galactosidase: gla.
* D-Glucose 1-phosphate <=> alpha-D-Glucose 6-phosphate (R00959, EC 5.4.2.2). Catalysed by phosphoglucomutase: pgm1 (307238131), LOC307238367 (307238367).
* 3-beta-D-Galactosyl-sn-glycerol <=> Glycerol + D-Galactose. 3-beta-D-Galactosyl-sn-glycerol + H2O <=> D-Galactose + Glycerol (R01104, EC 3.2.1.22). Catalysed by alpha-galactosidase: gla.
* Epimelibiose <=> D-Mannose + D-Galactose. Epimelibiose + H2O <=> D-Mannose + D-Galactose (R01329, EC 3.2.1.22). Catalysed by alpha-galactosidase: gla.
* Melibiitol <=> D-Sorbitol + D-Galactose. Melibiitol + H2O <=> D-Sorbitol + D-Galactose (R02926, EC 3.2.1.22). Catalysed by alpha-galactosidase: gla.
